Galactose metabolism in unclassified Bacteroidales (metagenomic species pangenome msp_2011)
Subsystem of Gut microbiome atlas model msp_2011, a genome-scale metabolic model of unclassified Bacteroidales (metagenomic species pangenome msp_2011). It holds 18 reactions.
The model file names no subsystems; reactions are grouped by the subsystem or pathway that their identifiers have in BiGG, VMH, KEGG or MetaCyc, so a group may be only a fragment of its pathway.

reaction | equation | compartment | EC | gene rule | PMID
UDPglucose 4-epimerase | UDP-glucose <=> UDP-galactose | cytosol | 5.1.3.2 | - | -
Galactosylglycerol galactohydrolase | H2O + Galactosylglycerol => Glycerol + Galactose | cytosol | 3.2.1.22 | - | -
D-Galactose:NAD+ 1-oxidoreductase | NADH + H+ + Galactose <=> NAD + Dulcose | cytosol | 1.1.1.21 | - | -
D-Galactose:NADP+ 1-oxidoreductase | NADPH + H+ + Galactose <=> NADP + Dulcose | cytosol | 1.1.1.21 | - | -
1-alpha-D-Galactosyl-myo-inositol galactohydrolase | H2O + Galactinol => Galactose + L-Inositol | cytosol | 3.2.1.22 | - | -
Epimelibiose galactohydrolase | H2O + Epimelibiose => Galactose + D-Mannose | cytosol | 3.2.1.22 | - | -
Melibiitol galactohydrolase | H2O + Melibiitol => Galactose + Sorbitol | cytosol | 3.2.1.22 | - | -
ATP:D-tagatose-6-phosphate 1-phosphotransferase | ATP + D-Tagatose 6-phosphate => ADP + D-Tagatose 1,6-biphosphate | cytosol | 2.7.1.11, 2.7.1.144, 2.7.1.145, 2.7.1.56 | - | -
ITP:D-Tagatose 6-phosphate 1-phosphotransferase | ITP + D-Tagatose 6-phosphate <=> IDP + D-Tagatose 1,6-biphosphate | cytosol | 2.7.1.11 | - | -
CTP:D-Tagatose 6-phosphate 1-phosphotransferase | CTP + D-Tagatose 6-phosphate => CDP + D-Tagatose 1,6-biphosphate | cytosol | 2.7.1.11 | - | -
UTP:D-Tagatose 6-phosphate 1-phosphotransferase | UTP + D-Tagatose 6-phosphate => UDP + D-Tagatose 1,6-biphosphate | cytosol | 2.7.1.11 | - | -
a-galactosidase (stachyose) | H2O + Stachyose => Galactose + Melitose | cytosol | 3.2.1.22 | - | -
Raffinose galactohydrolase | H2O + Melitose => Sucrose + Galactose | cytosol | 3.2.1.22 | - | -
alpha-D-Glucoside glucohydrolase | H2O + Sucrose => D-Glucose + D-Fructose | cytosol | 3.2.1.20, 3.2.1.26, 3.2.1.48 | - | -
Raffinose fructohydrolase | H2O + Melitose => D-Fructose + Melibiose | cytosol | 3.2.1.26 | - | -
alpha-D-Glucoside glucohydrolase | H2O + Melibiose => D-Glucose + Galactose | cytosol | 3.2.1.20, 3.2.1.22 | - | -
Stachyose fructohydrolase | H2O + Stachyose => D-Fructose + Manninotriose | cytosol | 3.2.1.26 | - | -
rxn03838 | H2O + Manninotriose => Galactose + Melibiose | cytosol | 3.2.1.22 | - | -